GRM7: predicted functional interactions
Reactome functional interaction network. Organism: Homo sapiens.

GRM7 has a predicted functional interaction (classifier score) with GRM2 (0.94), GRM4 (0.97).